# Protein biosynthesis > organelle machinery > mitochondrial ribosome > mitochondrial ribosome-associated proteins > regulatory protein (PNM1)

Organism: Aegilops tauschii
Source: MapMan bin assignment (PLAZA 5.0)

Genes assigned to this bin (1):
- AET2Gv20365600

Identifier: 17.7.1.3.1
Parent bin: Protein biosynthesis > organelle machinery > mitochondrial ribosome > mitochondrial ribosome-associated proteins
